Organism: Homo sapiens
Evidence: text mining, prediction, high-throughput screens or automatic expansion of pathway diagrams; not curated as such by hand

Text-mined or predicted regulation:
- Transcription factors without a cited paper, each regulates transcription of [this gene product]: CEBPA [JASPAR, PAZAR, DoRothEA confidence C]; CTCF, EGR1, FOXA1, GATA2, RUNX1, SOX2, STAT1, TAL1, TFAP2C [PAZAR, DoRothEA confidence D]; DUX4, PAX8, XBP1 [ReMap, DoRothEA confidence D]; E2F1 [RegNetwork, TRED, DoRothEA confidence D]

Target: EDIL3
Identifier: O43854
Protein name: EGF-like repeat and discoidin I-like domain-containing protein 3